Valine, leucine and isoleucine degradation in Bacteroidales bacterium CF
Subsystem of KBase model GCF_000473305.1, a genome-scale metabolic model of Bacteroidales bacterium CF. It holds 14 reactions and 6 genes.
The model file names no subsystems; reactions are grouped by the subsystem or pathway that their identifiers have in BiGG, VMH, KEGG or MetaCyc, so a group may be only a fragment of its pathway.

- 2-Oxoglutarate + L-Isoleucine <=> L-Glutamate + 3MOP in the cytosol. L-Isoleucine:2-oxoglutarate aminotransferase (EC 2.6.1.42), encoded by BRDCF_RS03225.
- 2-Oxoglutarate + L-Valine <=> L-Glutamate + 3-Methyl-2-oxobutanoate in the cytosol. L-Valine:2-oxoglutarate aminotransferase (EC 2.6.1.42, 2.6.1.6), encoded by BRDCF_RS03225.
- 2-Oxoglutarate + L-Leucine <=> L-Glutamate + 4MOP in the cytosol. L-Leucine:2-oxoglutarate aminotransferase (EC 2.6.1.42, 2.6.1.6, 2.6.1.67), encoded by BRDCF_RS03225.
- TPP + H+ + 4MOP => CO2 + 3-Methyl-1-hydroxybutyl-TPP in the cytosol. rxn07432 (EC 1.2.4.4), encoded by BRDCF_RS09430.
- Lipoamide + 3-Methyl-1-hydroxybutyl-TPP <=> TPP + S-(3-Methylbutanoyl)-dihydrolipoamide-E in the cytosol. rxn07433 (EC 1.2.4.4), encoded by BRDCF_RS09430.
- Lipoamide + 2-Methyl-1-hydroxypropyl-TPP <=> TPP + S-(2-Methylpropionyl)-dihydrolipoamide in the cytosol. rxn07431 (EC 1.2.4.4), encoded by BRDCF_RS09430.
- TPP + H+ + 3MOP => CO2 + 2-Methyl-1-hydroxybutyl-TPP in the cytosol. rxn07434 (EC 1.2.4.4), encoded by BRDCF_RS09430.
- Lipoamide + 2-Methyl-1-hydroxybutyl-TPP <=> TPP + S-(2-Methylbutanoyl)-dihydrolipoamide-E in the cytosol. rxn07435 (EC 1.2.4.4), encoded by BRDCF_RS09430.
- TPP + H+ + 3-Methyl-2-oxobutanoate => CO2 + 2-Methyl-1-hydroxypropyl-TPP in the cytosol. rxn07430 (EC 1.2.4.4), encoded by BRDCF_RS09430.
- CoA + S-(2-Methylbutanoyl)-dihydrolipoamide-E => Dihydrolipoamide + 2-Methylbutyryl-CoA in the cytosol. (S)-2-methylbutanoyl-CoA:enzyme N6-(dihydrolipoyl)lysine S-(2-methylbutanoyl)transferase (EC 2.3.1.168), no gene assigned.
- CoA + S-(3-Methylbutanoyl)-dihydrolipoamide-E => Dihydrolipoamide + Isovaleryl-CoA in the cytosol. 3-methylbutanoyl-CoA:enzyme N6-(dihydrolipoyl)lysine S-(3-methylbutanoyl)transferase (EC 2.3.1.168), no gene assigned.
- L-methylmalonyl-CoA <=> D-methylmalonyl-CoA in the cytosol. Methylmalonyl-CoA epimerase (EC 5.1.99.1), encoded by BRDCF_RS06035.
- L-methylmalonyl-CoA <=> Succinyl-CoA in the cytosol. (R)-Methylmalonyl-CoA CoA-carbonylmutase (EC 5.4.99.2), encoded by BRDCF_RS07975 and BRDCF_RS07970.
- Acetyl-CoA + Propionyl-CoA <=> CoA + 2-Methylacetoacetyl-CoA in the cytosol. acetyl-CoA:propanoyl-CoA 2-C-acetyltransferase (EC 2.3.1.16, 2.3.1.9), encoded by BRDCF_RS05330.